# Protein translocation > nucleus > nucleocytoplasmic transport > nuclear pore complex (NPC) > outer ring > scaffold nucleoporin (NUP96/MOS3)

Organism: Populus trichocarpa
Source: MapMan bin assignment (PLAZA 5.0)

Genes assigned to this bin (1):
- LOC7478294 (nuclear pore complex protein NUP96)

Identifier: 23.5.1.1.1.4
Parent bin: Protein translocation > nucleus > nucleocytoplasmic transport > nuclear pore complex (NPC) > outer ring
